A KEGG organism pathway
Organism: Glycocaulis abyssi (Prokaryotes > Bacteria > Alphaproteobacteria > Glycocaulis)
Projected from a reference pathway through KEGG orthologs, so not all of it need apply to this organism.
Only part of this genome's gene assignments is listed here.

## Reaction sequence 1
1) D-Glucose 1-phosphate => dTDP-glucose. dTTP + D-Glucose 1-phosphate <=> Diphosphate + dTDP-glucose (R02328, EC 2.7.7.24). Catalysed by glucose-1-phosphate thymidylyltransferase: rfbA (AB6B38_13845).
2) dTDP-glucose => dTDP-4-oxo-6-deoxy-D-glucose. dTDP-glucose <=> dTDP-4-oxo-6-deoxy-D-glucose + H2O (R06513, EC 4.2.1.46). Catalysed by dTDP-glucose 4,6-dehydratase: rfbB (AB6B38_13840).
3) dTDP-4-oxo-6-deoxy-D-glucose <=> dTDP-4-dehydro-beta-L-rhamnose (R06514, EC 5.1.3.13). Catalysed by dTDP-4-dehydrorhamnose 3,5-epimerase: rfbC (AB6B38_01510).
4) dTDP-4-dehydro-beta-L-rhamnose => dTDP-L-rhamnose. dTDP-L-rhamnose + NADP+ <=> dTDP-4-dehydro-beta-L-rhamnose + NADPH + H+ (R02777, EC 1.1.1.133). Catalysed by dTDP-4-dehydrorhamnose reductase: rfbD (AB6B38_01515).

Name of this pathway: Polyketide sugar unit biosynthesis - Glycocaulis abyssi
KEGG pathway gaby00523
Class: Metabolism > Metabolism of terpenoids and polyketides

## Modules complete in this genome
  dTDP-L-Rha biosynthesis, Glc-1P => dTDP-L-Rha (M00793)
